# slit3
Organism: Xenopus tropicalis

Receptors in cell-cell communication lists:
- plxna1: listed by ConnectomeDB2025; inferred from the human pair; PMID 25485759, 39386533
- robo1: listed by ConnectomeDB2025; inferred from the human pair; PMID 19741192, 29504949
- robo2: listed by ConnectomeDB2025; inferred from the human pair; PMID 29504949
- robo3: listed by ConnectomeDB2025; inferred from the human pair; PMID 29504949
- robo4: listed by ConnectomeDB2025; inferred from the human pair; PMID 19741192